# Solute transport > carrier-mediated transport > APC-type transporter superfamily > AAAP-type transporter activities

Organism: Solanum tuberosum
Source: MapMan bin assignment (Mercator4 v7, UniTato)

24 > 2 > 3 > 4 > 6 (3):
- Soltu.DM.03G011420
- Soltu.DM.08G028820
- Soltu.DM.11G021200

24 > 2 > 3 > 4 > 3 (4):
- Soltu.DM.03G012720
- Soltu.DM.03G012740
- Soltu.DM.05G022840
- Soltu.DM.05G022850

24 > 2 > 3 > 4 > 5 (5):
Soltu.DM.01G050890, Soltu.DM.09G000480, Soltu.DM.10G017220, Soltu.DM.10G019810, Soltu.DM.11G010760

Solute transport > carrier-mediated transport > APC-type transporter superfamily > AAAP-type transporter activities > amino acid transporter *(AAP1/2/++) (9):
Soltu.DM.01G046190, Soltu.DM.04G031760, Soltu.DM.05G018390, Soltu.DM.05G021410, Soltu.DM.06G017010, Soltu.DM.07G027860, Soltu.DM.07G027870, Soltu.DM.11G009600, Soltu.DM.12G006380

Solute transport > carrier-mediated transport > APC-type transporter superfamily > AAAP-type transporter activities > amino acid transporter *(LHT1/2/++) (12):
Soltu.DM.01G051570, Soltu.DM.02G033940, Soltu.DM.02G033950, Soltu.DM.03G024420, Soltu.DM.04G007630, Soltu.DM.04G034490, Soltu.DM.04G037400, Soltu.DM.05G002690, Soltu.DM.05G010870, Soltu.DM.10G017830, Soltu.DM.10G017840, Soltu.DM.12G019470

Solute transport > carrier-mediated transport > APC-type transporter superfamily > AAAP-type transporter activities > amino acid transporter *(AVT3) (4):
- Soltu.DM.02G022520
- Soltu.DM.02G005210
- Soltu.DM.03G003280
- Soltu.DM.10G014040

Solute transport > carrier-mediated transport > APC-type transporter superfamily > AAAP-type transporter activities > amino acid transporter *(AVT1) (11):
Soltu.DM.03G007610 Soltu.DM.03G007660 Soltu.DM.03G008090 Soltu.DM.03G011160 Soltu.DM.03G011170 Soltu.DM.03G011560 Soltu.DM.03G014140 Soltu.DM.05G024190 Soltu.DM.05G024380 Soltu.DM.10G023240 Soltu.DM.11G004270

Solute transport > carrier-mediated transport > APC-type transporter superfamily > AAAP-type transporter activities > amino acid transporter *(AVT6) (7):
Soltu.DM.02G009040, Soltu.DM.02G030410, Soltu.DM.03G031540, Soltu.DM.04G032170, Soltu.DM.05G022370, Soltu.DM.06G010570, Soltu.DM.06G010580

Identifier: 24.2.3.4
Parent bin: Solute transport > carrier-mediated transport > APC-type transporter superfamily
Child terms with annotated genes: 24 > 2 > 3 > 4 > 6 (3); 24 > 2 > 3 > 4 > 3 (4); 24 > 2 > 3 > 4 > 5 (5); Solute transport > carrier-mediated transport > APC-type transporter superfamily > AAAP-type transporter activities > amino acid transporter *(AAP1/2/++) (9); Solute transport > carrier-mediated transport > APC-type transporter superfamily > AAAP-type transporter activities > amino acid transporter *(LHT1/2/++) (12); Solute transport > carrier-mediated transport > APC-type transporter superfamily > AAAP-type transporter activities > amino acid transporter *(AVT3) (4); Solute transport > carrier-mediated transport > APC-type transporter superfamily > AAAP-type transporter activities > amino acid transporter *(AVT1) (11); Solute transport > carrier-mediated transport > APC-type transporter superfamily > AAAP-type transporter activities > amino acid transporter *(AVT6) (7)
